Organism: Avibacterium avium. Proteins placed by automatic annotation (unreviewed entries).

Member: phosphatidylglycerol--prolipoprotein diacylglyceryl transferase (EC 2.5.1.145). Genes: lgt (NCTC11297_00748, A0A379AQ80)
  L-cysteinyl-[prolipoprotein] + a 1,2-diacyl-sn-glycero-3-phospho-(1'-sn-glycerol) = an S-1,2-diacyl-sn-glyceryl-L-cysteinyl-[prolipoprotein] + sn-glycerol 1-phosphate + H(+) [RHEA:56712]

Pathway: lipoprotein biosynthesis (diacylglyceryl transfer) (protein modification) in Avibacterium avium.
